A KEGG organism pathway
Organism: Pollicipes pollicipes (gooseneck barnacle) (Eukaryotes > Animals > other Arthropods > Crustaceans)
Genes are placed on KEGG's reference pathway by orthology. The organism may not use every step.

[Reactions]
* (Glc)3 (GlcNAc)2 (Man)9 (PP-Dol)1 + Protein asparagine => Dolichyl diphosphate + (Glc)3 (GlcNAc)2 (Man)9 (Asn)1. Protein asparagine + G00008 <=> Dolichyl diphosphate + G00009 (R05976, EC 2.4.99.18). Catalysed by dolichyl-diphosphooligosaccharide---protein glycosyltransferase: 119089533, 119089611, 119093333, 119093409; dolichyl-diphosphooligosaccharide---protein glycosyltransferase subunit 1 (ribophorin I): 119089697; dolichyl-diphosphooligosaccharide---protein glycosyltransferase subunit 2 (ribophorin II): OstDelta (119102417); dolichyl-diphosphooligosaccharide--protein glycosyltransferase subunit KCP2: 119095639.
* (GlcNAc)2 (Man)9 (Asn)1 => (GlcNAc)2 (Man)8 (Asn)1. H2O + G00011 <=> D-Mannose + G10694 (R06722, EC 3.2.1.209). Catalysed by endoplasmic reticulum Man9GlcNAc2 1,2-alpha-mannosidase: 119100862, 119101518.
* (GlcNAc)2 (Man)8 (Asn)1 => (GlcNAc)2 (Man)5 (Asn)1. G10694 + 3 H2O <=> G00012 + 3 D-Mannose (R12479, EC 3.2.1.113). Catalysed by mannosyl-oligosaccharide alpha-1,2-mannosidase: 119099829, 119101011, 119102559.
* (GlcNAc)2 (Man)5 (Asn)1 => (GlcNAc)3 (Man)5 (Asn)1. UDP-N-acetyl-D-glucosamine + G00012 <=> UDP + G00013 (R05983, EC 2.4.1.101). Catalysed by alpha-1,3-mannosyl-glycoprotein beta-1,2-N-acetylglucosaminyltransferase: Mgat1 (119109633).
* (GlcNAc)3 (Man)5 (Asn)1 => (GlcNAc)3 (Man)3 (Asn)1. G00013 + 2 H2O <=> G00014 + 2 alpha-D-Mannose (R05984, EC 3.2.1.114). Catalysed by alpha-mannosidase II: 119095240, 119095241.
* (GlcNAc)3 (Man)3 (Asn)1 => (GlcNAc)4 (Man)3 (Asn)1. UDP-N-acetyl-D-glucosamine + G00014 <=> UDP + G00015 (R05985, EC 2.4.1.143). Catalysed by alpha-1,6-mannosyl-glycoprotein beta-1,2-N-acetylglucosaminyltransferase: Mgat2 (119089648).
* (GlcNAc)4 (Man)3 (Xyl)1 (Asn)1 => (GlcNAc)4 (LFuc)1 (Man)3 (Xyl)1 (Asn)1. GDP-L-fucose + G00179 <=> GDP + G13056 (R09318, EC 2.4.1.214). Catalysed by glycoprotein 3-alpha-L-fucosyltransferase: 119092228, 119111175, 119113694.
* (Gal)1 (GlcNAc)3 (LFuc)1 (Man)3 (Asn)1 => (Gal)1 (GlcNAc)2 (LFuc)1 (Man)3 (Asn)1. G13057 + H2O <=> N-Acetyl-D-glucosamine + G13058 (R09323, EC 3.2.1.52). Catalysed by hexosaminidase: 119099012, 119111634, 119111635.
* (GlcNAc)3 (LFuc)1 (Man)3 (Asn)1 => (GlcNAc)3 (LFuc)2 (Man)3. GDP-L-fucose + G10770 <=> GDP + G05477 (R11318, EC 2.4.1.214). Catalysed by glycoprotein 3-alpha-L-fucosyltransferase: 119092228, 119111175, 119113694.
* UDP-N-acetyl-D-glucosamine + N-Acetyl-D-glucosaminyldiphosphodolichol <=> UDP + N,N'-Chitobiosyldiphosphodolichol (R05970, EC 2.4.1.141). Catalysed by beta-1,4-N-acetylglucosaminyltransferase: Alg13 (119110636); beta-1,4-N-acetylglucosaminyltransferase: Alg14 (119099100).
* GDP-D-mannose + N,N'-Chitobiosyldiphosphodolichol <=> GDP + G00003 (R05972, EC 2.4.1.142). Catalysed by beta-1,4-mannosyltransferase: Alg1 (119096045).
* GDP-D-mannose + G00003 <=> GDP + G00004 (R05973, EC 2.4.1.132). Catalysed by alpha-1,3/alpha-1,6-mannosyltransferase: 119112315, 119112450.
* UDP-N-acetyl-D-glucosamine + G00015 <=> UDP + G00020 (R05987, EC 2.4.1.145). Catalysed by alpha-1,3-mannosylglycoprotein beta-1,4-N-acetylglucosaminyltransferase A/B: 119097118, 119097169.
* G00005 + GDP-D-mannose <=> G10526 + GDP (R06127, EC 2.4.1.131). Catalysed by alpha-1,2-mannosyltransferase: 119092205, Alg11 (119107650).
* G10526 + GDP-D-mannose <=> G00006 + GDP (R06128, EC 2.4.1.131). Catalysed by alpha-1,2-mannosyltransferase: 119092205, Alg11.
* GDP-D-mannose + G00004 <=> GDP + G00005 (R06238, EC 2.4.1.257). Catalysed by alpha-1,3/alpha-1,6-mannosyltransferase: 119112315, 119112450.
* Dolichyl phosphate D-mannose + G00006 <=> Dolichyl phosphate + G10595 (R06258, EC 2.4.1.258). Catalysed by alpha-1,3-mannosyltransferase: 119098936, 119106953.
* Dolichyl phosphate D-mannose + G10596 <=> Dolichyl phosphate + G10597 (R06260, EC 2.4.1.260). Catalysed by alpha-1,6-mannosyltransferase: 119093282.
* Dolichyl phosphate D-mannose + G10597 <=> Dolichyl phosphate + G00007 (R06261, EC 2.4.1.261). Catalysed by alpha-1,2-mannosyltransferase: 119089714.

[Interactions and regulation (reference wiring, genes placed by orthology)]
* Key: -> activation, -| inhibition, => induced expression, =| repressed expression, --- binding, -+- dissociation, ..> indirect effect, -/- lost interaction, ... state change.
* 119100862 [MAN1B]/119101518 [MAN1B] is linked to 119099829 [MAN1A_C]/119101011 [MAN1A_C]/119102559 [MAN1A_C] (relation type not given)
* 119099829 [MAN1A_C]/119101011 [MAN1A_C]/119102559 [MAN1A_C] is linked to Mgat1 (relation type not given)
* Mgat1 is linked to 119095240 [MAN2]/119095241 [MAN2] (relation type not given)
* 119095240 [MAN2]/119095241 [MAN2] is linked to Mgat2 (relation type not given)
* 119092228 [glycoprotein 3-alpha-L-fucosyltransferase]/119111175 [glycoprotein 3-alpha-L-fucosyltransferase]/119113694 [glycoprotein 3-alpha-L-fucosyltransferase] is linked to 119095883 [HEXA_B] group (119095883 [HEXA_B], 119097903 [HEXA_B], 119101034 [HEXA_B], 119103858 [HEXA_B]) (relation type not given)

[Other genes on the map]
* 119095883: beta-hexosaminidase subunit beta-like [K12373; EC 3.2.1.52]
* 119097903: beta-hexosaminidase subunit beta-like [K12373; EC 3.2.1.52]
* 119101034: chitooligosaccharidolytic beta-N-acetylglucosaminidase-like [K12373; EC 3.2.1.52]
* 119103858: LOW QUALITY PROTEIN: chitooligosaccharidolytic beta-N-acetylglucosaminidase-like [K12373; EC 3.2.1.52]
* 119098206: alpha-1,3-mannosyl-glycoprotein 4-beta-N-acetylglucosaminyltransferase C-like [K13748; EC 2.4.1.201, 2.4.1.145]

This pathway is Various types of N-glycan biosynthesis - Pollicipes pollicipes (gooseneck barnacle).
KEGG pathway ppoi00513
Class: Metabolism > Glycan biosynthesis and metabolism
